EMBL GEMs Brenneria goodwinii OBR1: Nucleotide Salvage Pathway
Organism: Brenneria goodwinii OBR1
133 reactions and 72 genes.
The model file names no subsystems; reactions are grouped by the subsystem or pathway that their identifiers have in BiGG, VMH, KEGG or MetaCyc, so a group may be only a fragment of its pathway.

1. 2',3'-cyclic-nucleotide phosphodiesterase (UMP) (periplasm) (23PDE2pp), EC 3.1.4.16
   2',3'-Cyclic UMP + H2O -> 3'-UMP + H+  (periplasm)
   Genes: WP_048637630.1

2. 3'-nucleotidase (UMP) (periplasm) (3NTD2pp), EC 3.1.3.6
   3'-UMP + H2O -> Phosphate + Uridine  (periplasm)
   Genes: WP_048637630.1

3. 2',3'-cyclic-nucleotide phosphodiesterase (CMP) (periplasm) (23PDE4pp), EC 3.1.4.16
   2',3'-Cyclic CMP + H2O -> 3'-cmp + H+  (periplasm)
   Genes: WP_048637630.1

4. 3'-nucleotidase (CMP) (periplasm) (3NTD4pp), EC 3.1.3.6
   3'-cmp + H2O -> Cytidine + Phosphate  (periplasm)
   Genes: WP_048637630.1

5. 2',3'-cyclic-nucleotide phosphodiesterase (AMP) (periplasm) (23PDE7pp), EC 3.1.4.16
   2',3'-Cyclic AMP + H2O -> 3'-AMP + H+  (periplasm)
   Genes: WP_048637630.1

6. 3'-nucleotidase (AMP) (periplasm) (3NTD7pp), EC 3.1.3.6
   3'-AMP + H2O -> Adenosine + Phosphate  (periplasm)
   Genes: WP_048637630.1

7. 2',3'-cyclic-nucleotide phosphodiesterase (GMP) (periplasm) (23PDE9pp), EC 3.1.4.16
   2',3'-Cyclic GMP + H2O -> 3'-GMP + H+  (periplasm)
   Genes: WP_048637630.1

8. 3'-nucleotidase (GMP) (periplasm) (3NTD9pp), EC 3.1.3.6
   3'-GMP + H2O -> Guanosine + Phosphate  (periplasm)
   Genes: WP_048637630.1

9. Adenylate kinase (ADK1), EC 2.7.4.3
   AMP + ATP <-> 2 ADP  (cytosol)
   Genes: adk [WP_048635785_1]

10. Adentylate kinase (GTP) (ADK3), EC 2.7.4.4
   AMP + GTP <-> ADP + GDP  (cytosol)
   Genes: adk [WP_048635785_1]

11. Adenylate cyclase (ADNCYC), EC 4.6.1.1
   ATP -> CAMP + Diphosphate  (cytosol)
   Genes: WP_048637107.1

12. 3',5'-cyclic-nucleotide phosphodiesterase (PDE1), EC 3.1.4.53
   CAMP + H2O -> AMP + H+  (cytosol)
   Genes: cpdA [WP_048636480_1] or WP_048639562.1 or WP_082152988.1 or WP_082153041.1

13. ADPribose diphosphatase (ADPRDP), EC 3.6.1.13
   ADPribose + H2O -> AMP + 2 H+ + Alpha-D-Ribose 5-phosphate  (cytosol)
   Genes: nudF [WP_048636482_1] or nudE [WP_048637200_1]

14. AMP nucleosidase (AMPN), EC 3.2.2.4
   AMP + H2O -> Adenine + Alpha-D-Ribose 5-phosphate  (cytosol)
   Genes: WP_048639436.1

15. Adenine phosphoribosyltransferase (ADPT), EC 2.4.2.8
   Adenine + 5-Phospho-alpha-D-ribose 1-diphosphate -> AMP + Diphosphate  (cytosol)
   Genes: WP_048639617.1

16. Purine-nucleoside phosphorylase (Adenosine) (PUNP1), EC 2.4.2.1
   Adenosine + Phosphate <-> Adenine + Alpha-D-Ribose 1-phosphate  (cytosol)
   Genes: deoD [WP_048636244_1]

17. Purine-nucleoside phosphorylase (Deoxyadenosine) (PUNP2), EC 2.4.2.1
   Deoxyadenosine + Phosphate <-> 2-Deoxy-D-ribose 1-phosphate + Adenine  (cytosol)
   Genes: deoD [WP_048636244_1]

18. Deoxyuridine phosphorylase (DURIPP), EC 2.4.2.4
   Deoxyuridine + Phosphate <-> 2-Deoxy-D-ribose 1-phosphate + Uracil  (cytosol)
   Genes: deoD [WP_048636244_1] or WP_048636246.1

19. Purine-nucleoside phosphorylase (Deoxyguanosine) (PUNP4), EC 2.4.2.4
   Deoxyguanosine + Phosphate <-> 2-Deoxy-D-ribose 1-phosphate + Guanine  (cytosol)
   Genes: deoD [WP_048636244_1]

20. Purine-nucleoside phosphorylase (Deoxyinosine) (PUNP6), EC 2.4.2.4
   Deoxyinosine + Phosphate <-> 2-Deoxy-D-ribose 1-phosphate + Hypoxanthine  (cytosol)
   Genes: deoD [WP_048636244_1]

21. Thymidine phosphorylase (TMDPP), EC 2.4.2.4
   Phosphate + Thymidine <-> 2-Deoxy-D-ribose 1-phosphate + Thymine  (cytosol)
   Genes: WP_048636246.1

22. Hypoxanthine phosphoribosyltransferase (Hypoxanthine) (HXPRT), EC 2.4.2.8
   Hypoxanthine + 5-Phospho-alpha-D-ribose 1-diphosphate -> IMP + Diphosphate  (cytosol)
   Genes: gpt [WP_048637739_1] or hpt [WP_048639827_1]

23. 5'-nucleotidase (IMP) (NTD11), EC 3.1.3.5
   H2O + IMP -> Inosine + Phosphate  (cytosol)
   Genes: ushA [WP_048635777_1]

24. Inosine hydrolase (INSH), EC 3.2.2.8
   H2O + Inosine -> Hypoxanthine + D-Ribose  (cytosol)
   Genes: ACN28R_RS19090 [WP_048636882_1]

25. Purine-nucleoside phosphorylase (Inosine) (PUNP5), EC 2.4.2.15
   Inosine + Phosphate <-> Hypoxanthine + Alpha-D-Ribose 1-phosphate  (cytosol)
   Genes: deoD [WP_048636244_1]

26. Purine-nucleoside phosphorylase (Guanosine) (PUNP3), EC 2.4.2.15
   Guanosine + Phosphate <-> Guanine + Alpha-D-Ribose 1-phosphate  (cytosol)
   Genes: deoD [WP_048636244_1]

27. Guanine phosphoribosyltransferase (GUAPRT), EC 2.4.2.8
   Guanine + 5-Phospho-alpha-D-ribose 1-diphosphate -> GMP + Diphosphate  (cytosol)
   Genes: gpt [WP_048637739_1] or hpt [WP_048639827_1]

28. Guanylate kinase (GMP:ATP) (GK1), EC 2.7.4.8
   ATP + GMP <-> ADP + GDP  (cytosol)
   Genes: gmk [WP_048636743_1]

29. 5'-nucleotidase (GMP) (NTD9), EC 3.1.3.5
   GMP + H2O -> Guanosine + Phosphate  (cytosol)
   Genes: ushA [WP_048635777_1]

30. Purine-nucleoside phosphorylase (Xanthosine) (PUNP7), EC 2.4.2.1
   Phosphate + Xanthosine <-> Alpha-D-Ribose 1-phosphate + Xanthine  (cytosol)
   Genes: deoD [WP_048636244_1]

31. Pyrimidine-nucleoside phosphorylase (uracil) (PYNP2r), EC 2.4.2.3
   Phosphate + Uridine <-> Alpha-D-Ribose 1-phosphate + Uracil  (cytosol)
   Genes: udp [WP_048639744_1]

32. Uracil phosphoribosyltransferase (UPPRT), EC 2.4.2.9
   5-Phospho-alpha-D-ribose 1-diphosphate + Uracil -> Diphosphate + UMP  (cytosol)
   Genes: upp [WP_048635722_1]

33. 5'-nucleotidase (UMP) (NTD2), EC 3.1.3.5
   H2O + UMP -> Phosphate + Uridine  (cytosol)
   Genes: ushA [WP_048635777_1] or yigB [WP_048637114_1]

34. Uridine kinase  ATPUridine (URIK1), EC 2.7.1.48
   ATP + Uridine -> ADP + H+ + UMP  (cytosol)
   Genes: ACN28R_RS21205 [WP_048637225_1]

35. UMP kinase (UMPK), EC 2.7.4.4
   ATP + UMP <-> ADP + UDP  (cytosol)
   Genes: pyrH [WP_048635903_1] or cmk [WP_048639214_1]

36. Uridine kinase (GTP:Uridine) (URIK2), EC 2.7.1.48
   GTP + Uridine -> GDP + H+ + UMP  (cytosol)
   Genes: udk [WP_048635599_1] or ACN28R_RS21205 [WP_048637225_1]

37. Xanthine phosphoribosyltransferase (XPPT), EC 2.4.2.8
   5-Phospho-alpha-D-ribose 1-diphosphate + Xanthine -> Diphosphate + Xanthosine 5'-phosphate  (cytosol)
   Genes: gpt [WP_048637739_1]

38. 5'-nucleotidase (XMP) (NTD10), EC 3.1.3.5
   H2O + Xanthosine 5'-phosphate -> Phosphate + Xanthosine  (cytosol)
   Genes: ushA [WP_048635777_1]

39. Xanthosine hydrolase (XTSNH), EC 3.2.2.1
   H2O + Xanthosine -> D-Ribose + Xanthine  (cytosol)
   Genes: ACN28R_RS19090 [WP_048636882_1]

40. Ap4A synthetase (AP4AS), EC 2.7.7
   2 ATP + H+ -> P1,P4-Bis(5'-adenosyl) tetraphosphate + Diphosphate  (cytosol)
   Genes: WP_048636213.1

41. Ap4A hydrolase (AP4AH), EC 3.6.1.41
   P1,P4-Bis(5'-adenosyl) tetraphosphate + H2O -> 2 ADP + 2 H+  (cytosol)
   Genes: WP_048636130.1 or WP_048637445.1

42. ATP amine hydrolysis (spontaneous) (ATPHs), EC 3.5.4.18
   ATP + H+ + H2O -> ITP + Ammonium  (cytosol)
   Genes: none (spontaneous)

43. Adentylate kinase (ITP) (ADK4)
   AMP + ITP <-> ADP + IDP  (cytosol)
   Genes: adk [WP_048635785_1]

44. Nucleoside-triphosphatase (ITP) (NTP10), EC 3.6.1.5
   H2O + ITP -> H+ + IDP + Phosphate  (cytosol)
   Genes: WP_048637297.1 or yjjX [WP_048637417_1]

45. Nucleoside triphosphate pyrophosphorylase (itp) (NTPP9), EC 3.6.1.8
   H2O + ITP -> H+ + IMP + Diphosphate  (cytosol)
   Genes: WP_048637582.1

46. Cytosine deaminase (CSND), EC 3.5.4.1
   Cytosine + H+ + H2O -> Ammonium + Uracil  (cytosol)
   Genes: WP_048636126.1 or tadA [WP_048637859_1]

47. Cytidylate kinase (CMP) (CYTK1), EC 2.7.4.25
   ATP + CMP <-> ADP + CDP  (cytosol)
   Genes: cmk [WP_048639214_1]

48. Nucleoside-diphosphate kinase (ATP:CDP) (NDPK3), EC 2.7.4.6
   ATP + CDP <-> ADP + CTP  (cytosol)
   Genes: adk [WP_048635785_1] or ndk [WP_048637886_1]

49. Nucleoside-triphosphatase (CTP) (NTP5), EC 3.6.1.5
   CTP + H2O -> CDP + H+ + Phosphate  (cytosol)
   Genes: WP_048637297.1

50. Ribonucleoside-diphosphate reductase (CDP) (RNDR3), EC 1.17.4.1
   CDP + Reduced thioredoxin -> DCDP + H2O + Oxidized thioredoxin  (cytosol)
   Genes: trxA [WP_048637085_1] or trxC [WP_048637698_1] or (WP_048635747.1 and nrdB [WP_048639611_1]) or (nrdF [WP_048637784_1] and WP_048637785.1) or (WP_048635747.1 and trxA [WP_048637085_1] and nrdB [WP_048639611_1]) or (WP_048635747.1 and trxC [WP_048637698_1] and nrdB [WP_048639611_1])

51. Cytidylate kinase (dCMP) (CYTK2), EC 2.7.4.25
   ATP + DCMP <-> ADP + DCDP  (cytosol)
   Genes: cmk [WP_048639214_1]

52. Nucleoside-diphosphate kinase (ATP:dCDP) (NDPK7), EC 2.7.4.6
   ATP + DCDP <-> ADP + DCTP  (cytosol)
   Genes: adk [WP_048635785_1] or ndk [WP_048637886_1]

53. DCTP deaminase (DCTPD), EC 3.5.4.13
   DCTP + H+ + H2O -> DUTP + Ammonium  (cytosol)
   Genes: dcd [WP_048635598_1]

54. DUTP diphosphatase (DUTPDP), EC 3.6.1.23
   DUTP + H2O -> DUMP + H+ + Diphosphate  (cytosol)
   Genes: WP_072065827.1

55. 5'-nucleotidase (dUMP) (NTD1), EC 3.1.3.89
   DUMP + H2O -> Deoxyuridine + Phosphate  (cytosol)
   Genes: ushA [WP_048635777_1] or yigB [WP_048637114_1] or yfbR [WP_048638102_1]

56. Deoxyuridine kinase (ATP:Deoxyuridine) (DURIK1), EC 2.7.1.21
   ATP + Deoxyuridine -> ADP + DUMP + H+  (cytosol)
   Genes: ACN28R_RS08130 [WP_048638954_1]

57. Thymidylate synthase (TMDS), EC 2.1.1.45
   DUMP + 5,10-Methylenetetrahydrofolate -> 7,8-Dihydrofolate + DTMP  (cytosol)
   Genes: thyA [WP_048635933_1] or WP_048638519.1

58. DTMP kinase (DTMPK), EC 2.7.4.9
   ATP + DTMP <-> ADP + DTDP  (cytosol)
   Genes: tmk [WP_048638539_1]

59. Nucleoside-diphosphate kinase (ATP:dTDP) (NDPK4), EC 2.7.4.6
   ATP + DTDP <-> ADP + DTTP  (cytosol)
   Genes: adk [WP_048635785_1] or ndk [WP_048637886_1]

60. Nucleoside triphosphate pyrophosphorylase (dttp) (NTPP7), EC 3.6.1.19
   DTTP + H2O -> DTMP + H+ + Diphosphate  (cytosol)
   Genes: WP_048637660.1

61. 5'-nucleotidase (dTMP) (NTD5), EC 3.1.3.89
   DTMP + H2O -> Phosphate + Thymidine  (cytosol)
   Genes: ushA [WP_048635777_1] or yigB [WP_048637114_1] or yfbR [WP_048638102_1]

62. Thymidine kinase (ATP:thymidine) (TMDK1), EC 2.7.1.21
   ATP + Thymidine -> ADP + DTMP + H+  (cytosol)
   Genes: ACN28R_RS08130 [WP_048638954_1]

63. Uridylate kinase (dUMP) (URIDK2r), EC 2.7.4.9
   ATP + DUMP <-> ADP + DUDP  (cytosol)
   Genes: pyrH [WP_048635903_1]

64. Nucleoside-diphosphate kinase (ATP:dUDP) (NDPK6), EC 2.7.4.6
   ATP + DUDP <-> ADP + DUTP  (cytosol)
   Genes: adk [WP_048635785_1] or ndk [WP_048637886_1]

65. Nucleoside triphosphate pyrophosphorylase (dctp) (NTPP3), EC 3.6.1.65
   DCTP + H2O -> DCMP + H+ + Diphosphate  (cytosol)
   Genes: WP_048637660.1

66. 5'-nucleotidase (dCMP) (NTD3), EC 3.1.3.89
   DCMP + H2O -> Deoxycytidine + Phosphate  (cytosol)
   Genes: ushA [WP_048635777_1] or yfbR [WP_048638102_1]

67. Deoxycytidine deaminase (DCYTD), EC 3.5.4.5
   Deoxycytidine + H+ + H2O -> Deoxyuridine + Ammonium  (cytosol)
   Genes: WP_048638400.1

68. Ribonucleoside-diphosphate reductase (CDP) (glutaredoxin) (RNDR3b)
   CDP + Glutaredoxin (reduced) -> DCDP + Glutaredoxin (oxidized) + H2O  (cytosol)
   Genes: (nrdF [WP_048637784_1] and WP_048637785.1 and grxD [WP_048638691_1]) or (nrdF [WP_048637784_1] and WP_048637785.1 and ACN28R_RS09615 [WP_048639249_1])

69. Nucleoside triphosphate pyrophosphorylase (ctp) (NTPP4), EC 3.6.1.8
   CTP + H2O -> CMP + H+ + Diphosphate  (cytosol)
   Genes: WP_048637660.1

70. Ribonucleoside triphosphate reductase  CTP (RNTR3), EC 1.17.4.2
   CTP + Reduced thioredoxin -> DCTP + H2O + Oxidized thioredoxin  (cytosol)
   Genes: nrdD [WP_048636421_1]

71. Ribonucleoside-triphosphate reductase (CTP) (flavodoxin) (RNTR3c)
   CTP + Flavodoxin (reduced) - obsolete -> DCTP + H2O + Flavodoxin (oxidized) - obsolete  (cytosol)
   Genes: (fldA [WP_048635662_1] and nrdD [WP_048636421_1]) or (fldB [WP_048636217_1] and nrdD [WP_048636421_1]) or (fldA [WP_048635662_1] and nrdD [WP_048636421_1] and WP_048636422.1 and fpr [WP_048636618_1]) or (fldB [WP_048636217_1] and nrdD [WP_048636421_1] and WP_048636422.1 and fpr [WP_048636618_1])

72. Ribonucleoside-triphosphate reductase (CTP) (flavodoxin) (RNTR3c2)
   CTP + 2 Flavodoxin reduced + 2 H+ -> DCTP + 2 Flavodoxin semi oxidized + H2O  (cytosol)
   Genes: (fldA [WP_048635662_1] and nrdD [WP_048636421_1]) or (fldB [WP_048636217_1] and nrdD [WP_048636421_1]) or (fldA [WP_048635662_1] and nrdD [WP_048636421_1] and WP_048636422.1 and fpr [WP_048636618_1]) or (fldB [WP_048636217_1] and nrdD [WP_048636421_1] and WP_048636422.1 and fpr [WP_048636618_1])

73. Diguanylate cyclase (DGUNC)
   2 GTP -> 2 Diphosphate + Cyclic diguanosine monophosphate  (cytosol)
   Genes: ACN28R_RS13410 [WP_048635860_1] or WP_048636058.1 or arcA [WP_048637421_1] or ftsQ [WP_048637496_1] or WP_048637839.1 or WP_048639035.1 or WP_048639346.1 or WP_082152988.1 or ACN28R_RS22905 [WP_082153022_1] or WP_082153134.1

74. GTP amine hydrolysis (spontaneous) (GTPHs)
   GTP + H+ + H2O -> Ammonium + XTP  (cytosol)
   Genes: none (spontaneous)

75. Nucleoside triphosphate pyrophosphorylase (xtp) (NTPP11), EC 3.6.1.66
   H2O + XTP -> H+ + Diphosphate + Xanthosine 5'-phosphate  (cytosol)
   Genes: WP_048637582.1

76. Linear diguanylate phosphodiesterase (LDGUNPD)
   H2O + 5-Phosphoguanylyl(3->5)guanosine -> 2 GMP + H+  (cytosol)

77. Malonic semialdehyde reductase (MSAR), EC 1.1.1.298
   H+ + Malonate semialdehyde + Nicotinamide adenine dinucleotide phosphate - reduced -> 3-Hydroxypropanoate + Nicotinamide adenine dinucleotide phosphate  (cytosol)
   Genes: ydfG [WP_048638885_1]

78. Nucleoside-diphosphate kinase (ATP:GDP) (NDPK1), EC 2.7.4.6
   ATP + GDP <-> ADP + GTP  (cytosol)
   Genes: adk [WP_048635785_1] or ndk [WP_048637886_1]

79. Nucleoside-diphosphate kinase (ATP:UDP) (NDPK2), EC 2.7.4.6
   ATP + UDP <-> ADP + UTP  (cytosol)
   Genes: adk [WP_048635785_1] or ndk [WP_048637886_1]

80. Nucleoside triphosphate pyrophosphorylase (utp) (NTPP8), EC 3.6.1.8
   H2O + UTP -> H+ + Diphosphate + UMP  (cytosol)
   Genes: WP_048637660.1

81. Ribonucleoside triphosphate reductase  UTP (RNTR4), EC 1.17.4.2
   Reduced thioredoxin + UTP -> DUTP + H2O + Oxidized thioredoxin  (cytosol)
   Genes: nrdD [WP_048636421_1]

82. Ribonucleoside-triphosphate reductase (UTP) (flavodoxin) (RNTR4c)
   UTP + Flavodoxin (reduced) - obsolete -> DUTP + H2O + Flavodoxin (oxidized) - obsolete  (cytosol)
   Genes: (fldA [WP_048635662_1] and nrdD [WP_048636421_1]) or (fldB [WP_048636217_1] and nrdD [WP_048636421_1]) or (fldA [WP_048635662_1] and nrdD [WP_048636421_1] and WP_048636422.1 and fpr [WP_048636618_1]) or (fldB [WP_048636217_1] and nrdD [WP_048636421_1] and WP_048636422.1 and fpr [WP_048636618_1])

83. Ribonucleoside-triphosphate reductase (UTP) (flavodoxin) (RNTR4c2)
   2 Flavodoxin reduced + 2 H+ + UTP -> DUTP + 2 Flavodoxin semi oxidized + H2O  (cytosol)
   Genes: (fldA [WP_048635662_1] and nrdD [WP_048636421_1]) or (fldB [WP_048636217_1] and nrdD [WP_048636421_1]) or (fldA [WP_048635662_1] and nrdD [WP_048636421_1] and WP_048636422.1 and fpr [WP_048636618_1]) or (fldB [WP_048636217_1] and nrdD [WP_048636421_1] and WP_048636422.1 and fpr [WP_048636618_1])

84. Nicotinate-nucleotide adenylyltransferase (NNATr), EC 2.7.7.18
   ATP + H+ + Nicotinate D-ribonucleotide <-> Deamino-NAD+ + Diphosphate  (cytosol)
   Genes: WP_048635694.1

85. 5'-nucleotidase (XMP) (NTD10pp), EC 3.1.3.5
   H2O + Xanthosine 5'-phosphate -> Phosphate + Xanthosine  (periplasm)
   Genes: ushA [WP_048635777_1]

86. 5'-nucleotidase (IMP) (NTD11pp), EC 3.1.3.5
   H2O + IMP -> Inosine + Phosphate  (periplasm)
   Genes: ushA [WP_048635777_1]

87. 5'-nucleotidase (dIMP) (periplasm) (NTD12pp)
   DIMP + H2O -> Deoxyinosine + Phosphate  (periplasm)
   Genes: ushA [WP_048635777_1]

88. 5'-nucleotidase (dUMP) (NTD1pp), EC 3.1.3.89
   DUMP + H2O -> Deoxyuridine + Phosphate  (periplasm)
   Genes: ushA [WP_048635777_1]

89. 5'-nucleotidase (UMP) (NTD2pp), EC 3.1.3.5
   H2O + UMP -> Phosphate + Uridine  (periplasm)
   Genes: ushA [WP_048635777_1]

90. 5'-nucleotidase (dCMP) (NTD3pp), EC 3.1.3.89
   DCMP + H2O -> Deoxycytidine + Phosphate  (periplasm)
   Genes: ushA [WP_048635777_1]

91. 5'-nucleotidase (CMP) (NTD4), EC 3.1.3.91
   CMP + H2O -> Cytidine + Phosphate  (cytosol)
   Genes: ushA [WP_048635777_1]

92. Cytidine deaminase (CYTD), EC 3.5.4.5
   Cytidine + H+ + H2O -> Ammonium + Uridine  (cytosol)
   Genes: WP_048638400.1

93. ATP:cytidine 5'-phosphotransferase (CYTDK1), EC 2.7.1.48
   ATP + Cytidine -> ADP + CMP + H+  (cytosol)
   Genes: ACN28R_RS21205 [WP_048637225_1]

94. Cytidine kinase (GTP) (CYTDK2), EC 2.7.1.48
   Cytidine + GTP -> CMP + GDP + H+  (cytosol)
   Genes: udk [WP_048635599_1] or ACN28R_RS21205 [WP_048637225_1]

95. 5'-nucleotidase (CMP) (NTD4pp), EC 3.1.3.91
   CMP + H2O -> Cytidine + Phosphate  (periplasm)
   Genes: ushA [WP_048635777_1]

96. 5'-nucleotidase (dTMP) (NTD5pp), EC 3.1.3.89
   DTMP + H2O -> Phosphate + Thymidine  (periplasm)
   Genes: ushA [WP_048635777_1]

97. 5'-nucleotidase (dAMP) (NTD6pp), EC 3.1.3.89
   DAMP + H2O -> Deoxyadenosine + Phosphate  (periplasm)
   Genes: ushA [WP_048635777_1]

98. 5'-nucleotidase (AMP) (NTD7), EC 3.1.3.5
   AMP + H2O -> Adenosine + Phosphate  (cytosol)
   Genes: ushA [WP_048635777_1]

99. Adenosine deaminase (ADA), EC 3.5.4.4
   Adenosine + H+ + H2O -> Inosine + Ammonium  (cytosol)
   Genes: WP_048638899.1

100. Adenosine kinase (ADNK1), EC 2.7.1.74
   Adenosine + ATP -> ADP + AMP + H+  (cytosol)
   Genes: adk [WP_048635785_1]

101. 5'-nucleotidase (AMP) (NTD7pp), EC 3.1.3.5
   AMP + H2O -> Adenosine + Phosphate  (periplasm)
   Genes: ushA [WP_048635777_1]

102. 5'-nucleotidase (dGMP) (NTD8pp), EC 3.1.3.89
   DGMP + H2O -> Deoxyguanosine + Phosphate  (periplasm)
   Genes: ushA [WP_048635777_1]

103. 5'-nucleotidase (GMP) (NTD9pp), EC 3.1.3.5
   GMP + H2O -> Guanosine + Phosphate  (periplasm)
   Genes: ushA [WP_048635777_1]

104. Nucleoside-triphosphatase (GTP) (NTP3), EC 3.6.5.6
   GTP + H2O -> GDP + H+ + Phosphate  (cytosol)
   Genes: WP_048637297.1

105. Nucleoside-triphosphatase (GTP) (periplasm) (NTP3pp), EC 3.6.5.6
   GTP + H2O -> GDP + H+ + Phosphate  (periplasm)

106. Nucleoside triphosphate pyrophosphorylase (gtp) (NTPP2), EC 3.6.1.8
   GTP + H2O -> GMP + H+ + Diphosphate  (cytosol)
   Genes: mutT [WP_048637502_1] or WP_048637660.1

107. Nucleoside triphosphate pyrophosphorylase (atp) (NTPP6), EC 3.6.1.8
   ATP + H2O -> AMP + H+ + Diphosphate  (cytosol)
   Genes: WP_048637660.1

108. Nucleoside triphosphate tripolyhydrolase (NTPTP2)
   GTP + H2O -> Guanosine + Inorganic triphosphate  (cytosol)
   Genes: WP_048637813.1

109. Ribonucleoside-diphosphate reductase (ADP) (RNDR1), EC 1.17.4.1
   ADP + Reduced thioredoxin -> DADP + H2O + Oxidized thioredoxin  (cytosol)
   Genes: trxA [WP_048637085_1] or trxC [WP_048637698_1] or (WP_048635747.1 and nrdB [WP_048639611_1]) or (WP_048635747.1 and trxA [WP_048637085_1] and nrdB [WP_048639611_1]) or (WP_048635747.1 and trxC [WP_048637698_1] and nrdB [WP_048639611_1])

110. Deoxyadenylate kinase (DADK), EC 2.7.4.3
   ATP + DAMP <-> ADP + DADP  (cytosol)
   Genes: adk [WP_048635785_1] or WP_048637643.1

111. Nucleoside-diphosphate kinase (ATP:dADP) (NDPK8), EC 2.7.4.6
   ATP + DADP <-> ADP + DATP  (cytosol)
   Genes: adk [WP_048635785_1] or ndk [WP_048637886_1]

112. DATP amine hydrolysis (spontaneous) (DATPHs)
   DATP + H+ + H2O -> DITP + Ammonium  (cytosol)
   Genes: none (spontaneous)

113. Nucleoside triphosphate pyrophosphorylase (ditp) (NTPP10), EC 3.6.1.66
   DITP + H2O -> DIMP + H+ + Diphosphate  (cytosol)
   Genes: WP_048637582.1

114. 5'-nucleotidase (dIMP) (NTD12)
   DIMP + H2O -> Deoxyinosine + Phosphate  (cytosol)
   Genes: yfbR [WP_048638102_1]

115. Nucleoside triphosphate pyrophosphorylase (datp) (NTPP5), EC 3.6.1.19
   DATP + H2O -> DAMP + H+ + Diphosphate  (cytosol)
   Genes: WP_048637660.1 or WP_048639149.1

116. 5'-nucleotidase (dAMP) (NTD6), EC 3.1.3.89
   DAMP + H2O -> Deoxyadenosine + Phosphate  (cytosol)
   Genes: ushA [WP_048635777_1] or yfbR [WP_048638102_1]

117. Deoxyadenosine deaminase (DADA), EC 3.5.4.4
   Deoxyadenosine + H+ + H2O -> Deoxyinosine + Ammonium  (cytosol)
   Genes: WP_048638899.1

118. Ribonucleoside-diphosphate reductase (ADP) (glutaredoxin) (RNDR1b)
   ADP + Glutaredoxin (reduced) -> DADP + Glutaredoxin (oxidized) + H2O  (cytosol)
   Genes: (nrdF [WP_048637784_1] and WP_048637785.1 and grxD [WP_048638691_1]) or (nrdF [WP_048637784_1] and WP_048637785.1 and ACN28R_RS09615 [WP_048639249_1])

119. Ribonucleoside-diphosphate reductase (GDP) (RNDR2), EC 1.17.4.1
   GDP + Reduced thioredoxin -> DGDP + H2O + Oxidized thioredoxin  (cytosol)
   Genes: trxA [WP_048637085_1] or trxC [WP_048637698_1] or (WP_048635747.1 and nrdB [WP_048639611_1]) or (nrdF [WP_048637784_1] and WP_048637785.1) or (WP_048635747.1 and trxA [WP_048637085_1] and nrdB [WP_048639611_1]) or (WP_048635747.1 and trxC [WP_048637698_1] and nrdB [WP_048639611_1])

120. Deoxyguanylate kinase (dGMP:ATP) (DGK1), EC 2.7.4.8
   ATP + DGMP <-> ADP + DGDP  (cytosol)
   Genes: gmk [WP_048636743_1]

121. Nucleoside-diphosphate kinase (ATP:dGDP) (NDPK5), EC 2.7.4.6
   ATP + DGDP <-> ADP + DGTP  (cytosol)
   Genes: adk [WP_048635785_1] or ndk [WP_048637886_1]

122. Nucleoside triphosphate pyrophosphorylase (dgtp) (NTPP1), EC 3.6.1.19
   DGTP + H2O -> DGMP + H+ + Diphosphate  (cytosol)
   Genes: mutT [WP_048637502_1] or WP_048637660.1

123. 5'-nucleotidase (dGMP) (NTD8), EC 3.1.3.89
   DGMP + H2O -> Deoxyguanosine + Phosphate  (cytosol)
   Genes: ushA [WP_048635777_1] or yfbR [WP_048638102_1]

124. Nucleoside triphosphate tripolyhydrolase (NTPTP1), EC 3.1.5.1
   DGTP + H2O -> Deoxyguanosine + Inorganic triphosphate  (cytosol)
   Genes: WP_048637813.1

125. Ribonucleoside-diphosphate reductase (GDP) (glutaredoxin) (RNDR2b)
   GDP + Glutaredoxin (reduced) -> DGDP + Glutaredoxin (oxidized) + H2O  (cytosol)
   Genes: (nrdF [WP_048637784_1] and WP_048637785.1 and grxD [WP_048638691_1]) or (nrdF [WP_048637784_1] and WP_048637785.1 and ACN28R_RS09615 [WP_048639249_1])

126. Ribonucleoside-diphosphate reductase (UDP) (RNDR4), EC 1.17.4.1
   Reduced thioredoxin + UDP -> DUDP + H2O + Oxidized thioredoxin  (cytosol)
   Genes: trxA [WP_048637085_1] or trxC [WP_048637698_1] or (WP_048635747.1 and nrdB [WP_048639611_1]) or (WP_048635747.1 and trxA [WP_048637085_1] and nrdB [WP_048639611_1]) or (WP_048635747.1 and trxC [WP_048637698_1] and nrdB [WP_048639611_1])

127. Ribonucleoside-diphosphate reductase (UDP) (glutaredoxin) (RNDR4b)
   Glutaredoxin (reduced) + UDP -> DUDP + Glutaredoxin (oxidized) + H2O  (cytosol)
   Genes: (nrdF [WP_048637784_1] and WP_048637785.1 and grxD [WP_048638691_1]) or (nrdF [WP_048637784_1] and WP_048637785.1 and ACN28R_RS09615 [WP_048639249_1])

128. Ribonucleoside triphosphate reductase  ATP (RNTR1), EC 1.17.4.2
   ATP + Reduced thioredoxin -> DATP + H2O + Oxidized thioredoxin  (cytosol)
   Genes: nrdD [WP_048636421_1]

129. Ribonucleoside-triphosphate reductase (ATP) (flavodoxin) (RNTR1c)
   ATP + Flavodoxin (reduced) - obsolete -> DATP + H2O + Flavodoxin (oxidized) - obsolete  (cytosol)
   Genes: (fldA [WP_048635662_1] and nrdD [WP_048636421_1]) or (fldB [WP_048636217_1] and nrdD [WP_048636421_1]) or (fldA [WP_048635662_1] and nrdD [WP_048636421_1] and WP_048636422.1 and fpr [WP_048636618_1]) or (fldB [WP_048636217_1] and nrdD [WP_048636421_1] and WP_048636422.1 and fpr [WP_048636618_1])

130. Ribonucleoside-triphosphate reductase (ATP) (flavodoxin) (RNTR1c2)
   ATP + 2 Flavodoxin reduced + 2 H+ -> DATP + 2 Flavodoxin semi oxidized + H2O  (cytosol)
   Genes: (fldA [WP_048635662_1] and nrdD [WP_048636421_1]) or (fldB [WP_048636217_1] and nrdD [WP_048636421_1]) or (fldA [WP_048635662_1] and nrdD [WP_048636421_1] and WP_048636422.1 and fpr [WP_048636618_1]) or (fldB [WP_048636217_1] and nrdD [WP_048636421_1] and WP_048636422.1 and fpr [WP_048636618_1])

131. Ribonucleoside triphosphate reductase  GTP (RNTR2), EC 1.17.4.2
   GTP + Reduced thioredoxin -> DGTP + H2O + Oxidized thioredoxin  (cytosol)
   Genes: nrdD [WP_048636421_1]

132. Ribonucleoside-triphosphate reductase (GTP) (flavodoxin) (RNTR2c)
   GTP + Flavodoxin (reduced) - obsolete -> DGTP + H2O + Flavodoxin (oxidized) - obsolete  (cytosol)
   Genes: (fldA [WP_048635662_1] and nrdD [WP_048636421_1]) or (fldB [WP_048636217_1] and nrdD [WP_048636421_1]) or (fldA [WP_048635662_1] and nrdD [WP_048636421_1] and WP_048636422.1 and fpr [WP_048636618_1]) or (fldB [WP_048636217_1] and nrdD [WP_048636421_1] and WP_048636422.1 and fpr [WP_048636618_1])

133. Ribonucleoside-triphosphate reductase (GTP) (flavodoxin) (RNTR2c2)
   2 Flavodoxin reduced + GTP + 2 H+ -> DGTP + 2 Flavodoxin semi oxidized + H2O  (cytosol)
   Genes: (fldA [WP_048635662_1] and nrdD [WP_048636421_1]) or (fldB [WP_048636217_1] and nrdD [WP_048636421_1]) or (fldA [WP_048635662_1] and nrdD [WP_048636421_1] and WP_048636422.1 and fpr [WP_048636618_1]) or (fldB [WP_048636217_1] and nrdD [WP_048636421_1] and WP_048636422.1 and fpr [WP_048636618_1])